Purine metabolism in unclassified Clostridiales 5 (metagenomic species pangenome msp_1100)
Subsystem of Gut microbiome atlas model msp_1100, a genome-scale metabolic model of unclassified Clostridiales 5 (metagenomic species pangenome msp_1100). It holds 43 reactions.
The model file names no subsystems; reactions are grouped by the subsystem or pathway that their identifiers have in BiGG, VMH, KEGG or MetaCyc, so a group may be only a fragment of its pathway.

- H2O + ATP => ADP + Phosphate + H+ in the cytosol. ATP phosphohydrolase (protein-secreting) (EC 3.6.1.3, 3.6.1.5, 3.6.1.8, 3.6.1.15, 3.6.3.1, 3.6.3.2, 3.6.3.3, 3.6.3.4, 3.6.3.5, 3.6.3.6, 3.6.3.7, 3.6.3.8, 3.6.3.9, 3.6.3.10, 3.6.3.11, 3.6.3.12, 3.6.3.14, 3.6.3.15, 3.6.3.16, 3.6.3.17, 3.6.3.18, 3.6.3.19, 3.6.3.20, 3.6.3.21, 3.6.3.22, 3.6.3.23, 3.6.3.24, 3.6.3.25, 3.6.3.26, 3.6.3.27, 3.6.3.28, 3.6.3.29, 3.6.3.30, 3.6.3.31, 3.6.3.32, 3.6.3.33, 3.6.3.34, 3.6.3.35, 3.6.3.36, 3.6.3.37, 3.6.3.38, 3.6.3.39, 3.6.3.40, 3.6.3.41, 3.6.3.42, 3.6.3.43, 3.6.3.44, 3.6.3.46, 3.6.3.47, 3.6.3.48, 3.6.3.49, 3.6.3.50, 3.6.3.51, 3.6.3.52, 3.6.3.53, 3.6.4.1, 3.6.4.2, 3.6.4.3, 3.6.4.4, 3.6.4.5, 3.6.4.6, 3.6.4.7, 3.6.4.8, 3.6.4.9, 3.6.4.10, 3.6.4.11, 3.6.1.-), no gene assigned.
- ATP => PPi + cAMP in the cytosol. ATP pyrophosphate-lyase (cyclizing) (EC 4.6.1.1), no gene assigned.
- ATP + AMP <=> 2 ADP in the cytosol. ATP:AMP phosphotransferase (EC 2.7.4.3), no gene assigned.
- H2O + AMP <=> ribose-5-phosphate + Adenine in the cytosol. AMP phosphoribohydrolase (EC 3.2.2.4), no gene assigned.
- PRPP + Adenine => PPi + AMP in the cytosol. AMP:pyrophosphate phosphoribosyltransferase (EC 2.4.2.7, 2.4.2.8), no gene assigned.
- H2O + Adenosine <=> D-Ribose + Adenine in the cytosol. Adenosine ribohydrolase (EC 3.2.2.1, 3.2.2.7, 3.2.2.8), no gene assigned.
- H2O + Guanosine <=> D-Ribose + Guanine in the cytosol. Guanosine ribohydrolase (EC 3.2.2.1, 3.2.2.8), no gene assigned.
- H2O + Inosine <=> D-Ribose + HYXN in the cytosol. Inosine ribohydrolase (EC 3.2.2.1, 3.2.2.2, 3.2.2.8), no gene assigned.
- H2O + Xanthosine <=> D-Ribose + XAN in the cytosol. Xanthosine ribohydrolase (EC 3.2.2.1, 3.2.2.8), no gene assigned.
- PRPP + XAN => PPi + XMP in the cytosol. XMP:pyrophosphate phosphoribosyltransferase (EC 2.4.2.22, 2.4.2.8), no gene assigned.
- H2O + NAD + IMP <=> NADH + H+ + XMP in the cytosol. IMP:NAD+ oxidoreductase (EC 1.1.1.205), no gene assigned.
- ATP + NH3 + XMP <=> PPi + AMP + H+ + GMP in the cytosol. Xanthosine-5'-phosphate:ammonia ligase (AMP-forming) (EC 6.3.4.1, 6.3.5.2), no gene assigned.
- ATP + GMP <=> ADP + GDP in the cytosol. ATP:(d)GMP phosphotransferase (EC 2.7.4.8), no gene assigned.
- H2O + ATP + L-Glutamine + XMP => PPi + AMP + L-Glutamate + H+ + GMP in the cytosol. Xanthosine-5'-phosphate:L-glutamine amido-ligase (AMP-forming) (EC 6.3.5.2), no gene assigned.
- Phosphate + H+ + Xanthosine <=> XAN + Ribose 1-phosphate in the cytosol. Xanthosine:orthophosphate ribosyltransferase (EC 2.4.2.1), no gene assigned.
- Phosphate + H+ + Adenosine <=> Adenine + Ribose 1-phosphate in the cytosol. Adenosine:orthophosphate ribosyltransferase (EC 2.4.2.1), no gene assigned.
- Phosphate + H+ + Deoxyadenosine <=> Adenine + deoxyribose-1-phosphate in the cytosol. Deoxyadenosine:orthophosphate ribosyltransferase (EC 2.4.2.1, 2.4.2.4), no gene assigned.
- Phosphate + H+ + Deoxyguanosine <=> Guanine + deoxyribose-1-phosphate in the cytosol. Deoxyguanosine:orthophosphate ribosyltransferase (EC 2.4.2.1, 2.4.2.4), no gene assigned.
- PRPP + Guanine => PPi + GMP in the cytosol. GMP:pyrophosphate phosphoribosyltransferase (EC 2.4.2.7, 2.4.2.8, 2.4.2.22), no gene assigned.
- Phosphate + H+ + Guanosine <=> Guanine + Ribose 1-phosphate in the cytosol. guanosine:orthophosphate ribosyltransferase (EC 2.4.2.1, 2.4.2.15), no gene assigned.
- Phosphate + H+ + Inosine <=> HYXN + Ribose 1-phosphate in the cytosol. inosine:orthophosphate ribosyltransferase (EC 2.4.2.1, 2.4.2.15), no gene assigned.
- PRPP + HYXN => PPi + IMP in the cytosol. IMP:pyrophosphate phosphoribosyltransferase (EC 2.4.2.8), no gene assigned.
- GTP + L-Aspartate + IMP <=> Phosphate + GDP + 2 H+ + Adenylosuccinate in the cytosol. IMP:L-aspartate ligase (GDP-forming) (EC 6.3.4.4), no gene assigned.
- Adenylosuccinate <=> AMP + Fumarate in the cytosol. N6-(1,2-Dicarboxyethyl)AMP AMP-lyase (EC 4.3.2.2), no gene assigned.
- SAICAR <=> Fumarate + AICAR in the cytosol. 1-(5'-Phosphoribosyl)-5-amino-4-(N-succinocarboxamide)-imidazole (EC 4.3.2.2), no gene assigned.
- Phosphate + H+ + Deoxyinosine <=> HYXN + deoxyribose-1-phosphate in the cytosol. Deoxyinosine:orthophosphate ribosyltransferase (EC 2.4.2.1, 2.4.2.4), no gene assigned.
- ATP + GTP => AMP + Guanosine 5'-triphosphate,3'-diphosphate in the cytosol. ATP:GTP 3'-pyrophosphotransferase (EC 2.7.6.5), no gene assigned.
- H2O + Guanosine 5'-triphosphate,3'-diphosphate => Phosphate + H+ + Guanosine 3',5'-bis(diphosphate) in the cytosol. Guanosine 3'-diphosphate 5'-triphosphate 5'-phosphohydrolase (EC 3.6.1.11, 3.6.1.40), no gene assigned.
- H2O + Guanosine 3',5'-bis(diphosphate) => PPi + GDP in the cytosol. Guanosine-3',5'-bis(diphosphate) 3'-pyrophosphohydrolase (EC 3.1.7.2), no gene assigned.
- GDP + Phosphoenolpyruvate => Pyruvate + GTP in the cytosol. GTP:pyruvate O2-phosphotransferase (EC 2.7.1.40), no gene assigned.
- GTP => PPi + cGMP in the cytosol. GTP pyrophosphate-lyase (cyclizing) (EC 4.6.1.1, 4.6.1.2), no gene assigned.
- H2O + ADPribose => AMP + ribose-5-phosphate in the cytosol. ADPribose ribophosphohydrolase (EC 3.6.1.13), no gene assigned.
- H2O + L-Glutamine + PRPP => PPi + L-Glutamate + 5-Phosphoribosylamine in the cytosol. 5-Phosphoribosylamine:pyrophosphate phosphoribosyltransferase (EC 2.4.2.14), no gene assigned.
- ATP + Glycine + 5-Phosphoribosylamine => ADP + Phosphate + H+ + GAR in the cytosol. 5-Phospho-D-ribosylamine:glycine ligase (ADP-forming) (EC 6.3.4.13), no gene assigned.
- 10-Formyltetrahydrofolate + GAR => H+ + Tetrahydrofolate + N-Formyl-GAR in the cytosol. 10-Formyltetrahydrofolate:5'-phosphoribosylglycinamide (EC 2.1.2.2), no gene assigned.
- H2O + ATP + L-Glutamine + N-Formyl-GAR => ADP + Phosphate + L-Glutamate + H+ + 5'-Phosphoribosylformylglycinamidine in the cytosol. 5'-Phosphoribosylformylglycinamide:L-glutamine amido-ligase (EC 6.3.5.3), no gene assigned.
- ATP + 5'-Phosphoribosylformylglycinamidine <=> ADP + Phosphate + H+ + AIR in the cytosol. 2-(Formamido)-N1-(5-phosphoribosyl)acetamidine cyclo-ligase (EC 6.3.3.1), no gene assigned.
- H2O + dGMP => Phosphate + H+ + Deoxyguanosine in the cytosol. 2'-Deoxyguanosine 5'-monophosphate phosphohydrolase (EC 3.1.3.5, 3.1.3.5), no gene assigned.
- H+ + Deoxyguanosine + Triphosphate => H2O + dGTP in the cytosol. dGTP triphosphohydrolase (EC 3.1.5.1), no gene assigned.
- ATP + dGMP <=> ADP + dGDP in the cytosol. ATP:(d)GMP phosphotransferase (EC 2.7.4.12, 2.7.4.8), no gene assigned.
- Phosphoenolpyruvate + dGDP => Pyruvate + dGTP in the cytosol. dATP:pyruvate O2-phosphotransferase (EC 2.7.1.40), no gene assigned.
- ATP + L-Aspartate + 5'-Phosphoribosyl-4-carboxy-5-aminoimidazole => ADP + Phosphate + 2 H+ + SAICAR in the cytosol. 1-(5-Phosphoribosyl)-5-amino-4-carboxyimidazole:L-aspartate ligase (EC 6.3.2.6), no gene assigned.
- GTP + trdrd => H2O + dGTP + trdox in the cytosol. Ribonucleotide reductase: GTP (EC 1.17.4.2), no gene assigned.